Glycerolipid metabolism - Shinella oryzae
KEGG pathway soj00561
Organism: Shinella oryzae (Prokaryotes > Bacteria > Alphaproteobacteria > Shinella)
Derived from the reference map by orthology, which does not show that the pathway is active here.
Only part of this genome's gene assignments is listed here.
Class: Metabolism > Lipid metabolism

[Reactions]
  Glycerol => sn-Glycerol 3-phosphate. ATP + Glycerol <=> ADP + sn-Glycerol 3-phosphate (R00847, EC 2.7.1.30). Catalysed by glycerol kinase: glpK (K6301_10615).
  Acyl phosphate + sn-Glycerol 3-phosphate => 1-Acyl-sn-glycerol 3-phosphate. Acyl phosphate + sn-Glycerol 3-phosphate <=> 1-Acyl-sn-glycerol 3-phosphate + Orthophosphate (R12241, EC 2.3.1.275). Catalysed by acyl phosphate:glycerol-3-phosphate acyltransferase: plsY (K6301_05610).
  Glycerone => Glycerone phosphate. Phosphoenolpyruvate + Glycerone <=> Pyruvate + Glycerone phosphate (R01012, EC 2.7.1.121). Catalysed by phosphoenolpyruvate---glycerone phosphotransferase subunit DhaK: K6301_16280, K6301_16415, K6301_21885; phosphoenolpyruvate---glycerone phosphotransferase subunit DhaL: K6301_16285, K6301_16420, dhaL (K6301_21900).
  D-Glyceraldehyde <=> D-Glycerate. D-Glyceraldehyde + NAD+ + H2O <=> D-Glycerate + NADH + H+ (R01752, EC 1.2.1.3). Catalysed by aldehyde dehydrogenase (NAD+): K6301_19200.
  Acyl-[acyl-carrier protein] => Acyl phosphate. Acyl-[acyl-carrier protein] + Orthophosphate <=> Acyl phosphate + Acyl-carrier protein (R12240, EC 2.3.1.274). Catalysed by phosphate acyltransferase: plsX (K6301_05060).
